One subsystem of EMBL GEMs Sciscionella marina DSM 45152, a genome-scale metabolic model of Sciscionella marina DSM 45152: 3 reactions and 5 genes.
The model file names no subsystems; reactions are grouped by the subsystem or pathway that their identifiers have in BiGG, VMH, KEGG or MetaCyc, so a group may be only a fragment of its pathway.

reaction | equation | compartment | EC | gene rule | PMID
D Fructose 1 phosphate D glyceraldehyde 3 phosphate lyase | D-Fructose 1-phosphate <-> Dihydroxyacetone phosphate + D-Glyceraldehyde | cytosol | 4.1.2.13 | WP_020501184.1 | -
Mannose 1 phosphate guanylyltransferase | GTP + H+ + D-Mannose 1-phosphate -> GDP-D-mannose + Diphosphate | cytosol | 2.7.7.13 | WP_020496291.1 | -
D sorbitol dehydrogenase  D fructose producing | Nicotinamide adenine dinucleotide + D-Sorbitol -> D-Fructose + H+ + Nicotinamide adenine dinucleotide - reduced | cytosol | 1.1.1.15 | WP_020499251.1 or WP_020499542.1 or WP_040588484.1 | -

Subsystem: Fructose and mannose metabolism